7-cyano-7-deazaguanine biosynthesis in Leptospira interrogans serovar Lai str. 56601

Class: Purine metabolism. Proteins placed by automatic annotation (unreviewed entries).

Member: 6-carboxytetrahydropterin synthase (EC 4.1.2.50). Genes: LA_2749 (Q8F2M2), LA_0332 (Q8F965)
  7,8-dihydroneopterin 3'-triphosphate + H2O = 6-carboxy-5,6,7,8-tetrahydropterin + triphosphate + acetaldehyde + 2 H(+) [RHEA:27966]
